Primary bile acid biosynthesis in Gorilla gorilla gorilla
Subsystem of Path2Models BMID000000142517, a genome-scale metabolic model of Gorilla gorilla gorilla. It holds 44 reactions and 16 genes.
The model assigns no subsystems; reactions are grouped by the KEGG pathway of their KEGG reaction, so a group may be only a fragment of its pathway. Arrows are two-way because the pipeline did not curate directions.

- (25R)-3alpha,7alpha,12alpha-trihydroxy-5beta-cholestan-26-oyl-CoA(4-) ⇌ (25S)-3α,7α,12α-trihydroxy-5β-cholestanoyl-CoA in the intracellular. 3alpha,7alpha,12alpha-trihydroxy-5beta-cholestan-26-oyl-CoA 25-epimerase (EC 5.1.99.4), encoded by AMACR.
- AH2 + (24E)-3alpha,7alpha,12alpha-trihydroxy-5beta-cholest-24-en-26-oyl-CoA ⇌ (25S)-3α,7α,12α-trihydroxy-5β-cholestanoyl-CoA + an oxidized electron acceptor in the intracellular. (25S)-3alpha,7alpha,12alpha-trihydroxy-5beta-cholestan-26-oyl-CoA:acceptor 24,25-oxidoreductase (EC 1.17.99.-, 1.17.99.3), encoded by ACOX2.
- H2O + 25-hydroxycholesterol + an oxidized electron acceptor ⇌ cholesterol + AH2 + dioxygen in the intracellular. cholesterol,hydrogen-donor:oxygen oxidoreductase (25-hydroxylating) (EC 1.14.99.38), encoded by CH25H.
- AH2 + (24E)-3α,7α-dihydroxy-5β-cholest-24-enoyl-CoA ⇌ (25S)-3α,7α-dihydroxy-5β-cholestanoyl-CoA + an oxidized electron acceptor in the intracellular. (25S)-3alpha,7alpha-dihydroxy-5beta-cholestanoyl-CoA:acceptor 24,25-oxidoreductase (EC 1.17.99.3), encoded by ACOX2.
- (25R)-3alpha,7alpha-dihydroxy-5beta-cholestan-26-oyl-CoA(4-) ⇌ (25S)-3α,7α-dihydroxy-5β-cholestanoyl-CoA in the intracellular. 3alpha,7alpha-dihydroxy-5beta-cholestanoyl-CoA 25-epimerase (EC 5.1.99.4), encoded by AMACR.
- H(+) + cholesterol + dioxygen + NADPH ⇌ (24S)-24-hydroxycholesterol + H2O + NADP(+) in the intracellular. cholesterol,NADPH:oxygen oxidoreductase (24-hydroxylating) (EC 1.14.13.98), encoded by CYP46A1.
- H2O + NADP(+) + 7alpha,26-dihydroxycholesterol ⇌ H(+) + dioxygen + NADPH + 26-hydroxycholesterol in the intracellular. cholest-5-ene-3beta,27-diol,NADPH:oxygen oxidoreductase (7alpha-hydroxylating) (EC 1.14.13.100, 1.14.13.17, 1.14.13.60), encoded by CYP7B1 or CYP7A1.
- H(+) + dioxygen + NADPH + 25-hydroxycholesterol ⇌ 7alpha,25-dihydroxycholesterol + H2O + NADP(+) in the intracellular. cholest-5-ene-3beta,25-diol,NADPH:oxygen oxidoreductase(7alpha-hydroxylating) (EC 1.14.13.100), encoded by CYP7B1.
- H(+) + 3 H2O + 2 NADP(+) + cholest-5-en-3β-ol-26-oate ⇌ 2 H(+) + 2 dioxygen + 2 NADPH + 26-hydroxycholesterol in the intracellular. cholest-5-ene-3beta,26-diol,NADPH:oxygen oxidoreductase (26-hydroxylating) (EC 1.14.13.15), encoded by CYP27A1.
- 3 H2O + 2 NADP(+) + 7alpha-Hydroxy-3-oxo-4-cholestenoate ⇌ 2 H(+) + 2 dioxygen + 2 NADPH + 7alpha,26-dihydroxycholest-4-en-3-one in the intracellular. 7alpha,26-dihydroxy-4-cholesten-3-one,NADPH:oxygen oxidoreductase (26-hydroxylating) (EC 1.14.13.15), encoded by CYP27A1.
- H(+) + NADH(2-) + 7alpha,26-dihydroxycholest-4-en-3-one ⇌ NAD(+) + 7alpha,26-dihydroxycholesterol in the intracellular. 7alpha,27-dihydroxycholesterol:NAD+ 3-oxidoreductase (EC 1.1.1.145, 1.1.1.181), encoded by HSD3B7.
- H(+) + NADH(2-) + 7alpha-Hydroxy-3-oxo-4-cholestenoate ⇌ 3beta,7alpha-Dihydroxy-5-cholestenoate + NAD(+) in the intracellular. 3beta,7alpha-dihydroxy-5-cholestenoate:NAD+ 3-oxidoreductase (EC 1.1.1.181), encoded by HSD3B7.
- H2O + NADP(+) + 3beta,7alpha-Dihydroxy-5-cholestenoate ⇌ H(+) + H(+) + dioxygen + NADPH + cholest-5-en-3β-ol-26-oate in the intracellular. 3beta-hydroxy-5-cholestenoate,NADPH:oxygen oxidoreductase (7alpha-hydroxylating) (EC 1.14.13.100), encoded by CYP7B1.
- H2O + NADP(+) + (25R)-5beta-cholestane-3alpha,7alpha,12alpha,26-tetrol ⇌ H(+) + dioxygen + NADPH + 5beta-cholestane-3alpha,7alpha,12alpha-triol in the intracellular. 5beta-Cholestane-3alpha,7alpha,12alpha-triol,NADPH:oxygen oxidoreductase (26-hydroxylating) (EC 1.14.13.15), encoded by CYP27A1.
- H2O + NADP(+) + 7alpha-hydroxycholesterol ⇌ H(+) + cholesterol + dioxygen + NADPH in the intracellular. Cholesterol,NADPH:oxygen oxidoreductase (7alpha-hydroxylating) (EC 1.14.13.17), encoded by CYP7A1.
- H2O + NADP(+) + 26-hydroxycholesterol ⇌ H(+) + cholesterol + dioxygen + NADPH in the intracellular. cholesterol 26-hydroxylase (EC 1.14.13.15), encoded by CYP27A1.
- H2O + NADP(+) + (25R)-3alpha,7alpha,12alpha-trihydroxy-5beta-cholestan-26-oate ⇌ dioxygen + NADPH + (25R)-3alpha,7alpha,12alpha-trihydroxy-5beta-cholestan-26-al in the intracellular. 3alpha,7alpha,12alpha-trihydroxy-5beta-cholestanoate,NADPH:oxygen oxidoreductase (26-hydroxylating) (EC 1.14.13.15), encoded by CYP27A1.
- H2O + NADP(+) + 7alpha,12alpha-dihydroxycholest-4-en-3-one ⇌ H(+) + dioxygen + 7alpha-hydroxycholest-4-en-3-one + NADPH in the intracellular. 7alpha-hydroxycholest-4-en-3-one,NADPH:oxygen oxidoreductase(12alpha-hydroxylating) (EC 1.14.13.95), encoded by CYP8B1.
- H2O + (24S)-7alpha,24-dihydroxycholesterol + NADP(+) ⇌ H(+) + (24S)-24-hydroxycholesterol + dioxygen + NADPH in the intracellular. 24-Hydroxycholesterol,NADPH:oxygen oxidoreductase(7alpha-hydroxylating) (EC 1.14.13.99), encoded by CYP39A1.
- H(+) + dioxygen + NADPH + 5beta-cholestane-3alpha,7alpha-diol ⇌ 5beta-cholestane-3alpha,7alpha,26-triol + H2O + NADP(+) in the intracellular. 5beta-cholestane-3alpha,7alpha-diol,NADPH:oxygen oxidoreductase (26-hydroxylating) (EC 1.14.13.15), encoded by CYP27A1.
- H(+) + 7alpha-hydroxycholest-4-en-3-one + NADPH ⇌ 7alpha-hydroxy-5beta-cholestan-3-one + NADP(+) in the intracellular. 7alpha-Hydroxy-5beta-cholestan-3-one:NADP+ delta4-oxidoreductase (EC 1.3.1.3, 1.3.99.6), encoded by AKR1D1.
- H2O + NADP(+) + (25R)-3alpha,7alpha-dihydroxy-5beta-cholestan-26-oate ⇌ 3alpha,7alpha-dihydroxy-5beta-cholestan-26-al + dioxygen + NADPH in the intracellular. 3alpha,7alpha-dihydroxy-5beta-cholestanate,NADPH:oxygen oxidoreductase (26-hydroxylating) (EC 1.14.13.15), encoded by CYP27A1.
- 3alpha,7alpha-dihydroxy-5beta-cholestan-26-al ⇌ 5beta-cholestane-3alpha,7alpha,26-triol in the intracellular. R08758 (EC 1.14.13.15), encoded by CYP27A1.
- H(+) + NADPH + 7alpha,12alpha-dihydroxycholest-4-en-3-one ⇌ 7alpha,12alpha-dihydroxy-5beta-cholestan-3-one + NADP(+) in the intracellular. 7alpha,12alpha-Dihydroxy-5beta-cholestan-3-one:NADP+ delta4-oxidoreductase (EC 1.3.1.3, 1.3.99.6), encoded by AKR1D1.
- H(+) + NADH(2-) + 7alpha-hydroxycholest-4-en-3-one ⇌ 7alpha-hydroxycholesterol + NAD(+) in the intracellular. 7alpha-Hydroxycholesterol:NAD+ 3-oxidoreductase (EC 1.1.1.145, 1.1.1.181), encoded by HSD3B7.
- H(+) + NADH(2-) + 7alpha,25-Dihydroxy-4-cholesten-3-one ⇌ 7alpha,25-dihydroxycholesterol + NAD(+) in the intracellular. cholest-5-ene-3beta,7alpha,25-triol:NAD+ 3-oxidoreductase (EC 1.1.1.181), encoded by HSD3B7.
- H(+) + NADH(2-) + 3α,7α-dihydroxy-24-oxo-5β-cholestanoyl CoA ⇌ (24R,25R)-3α,7α,24-trihydroxy-5β-cholestanoyl CoA + NAD(+) in the intracellular. 3alpha,7alpha,24-trihydroxy-5beta-cholestanoyl-CoA:NAD+ oxidoreductase (EC 1.1.1.35), encoded by HSD17B4.
- H(+) + NADH(2-) + 3alpha,7alpha,12alpha-trihydroxy-24-oxo-5beta-cholestan-26-oyl-CoA(4-) ⇌ (24R,25R)-3alpha,7alpha,12alpha,24-tetrahydroxy-5beta-cholestan-26-oyl-CoA + NAD(+) in the intracellular. 3alpha,7alpha,12alpha,24-tetrahydroxy-5beta-cholestanoyl-CoA:NAD+ oxidoreductase (EC 1.1.1.35), encoded by HSD17B4.
- H2O + (24E)-3alpha,7alpha,12alpha-trihydroxy-5beta-cholest-24-en-26-oyl-CoA ⇌ (24R,25R)-3alpha,7alpha,12alpha,24-tetrahydroxy-5beta-cholestan-26-oyl-CoA in the intracellular. (24R,25R)-3alpha,7alpha,12alpha,24-tetrahydroxy-5beta-cholestanoyl-CoA hydro-lyase (EC 4.2.1.107), encoded by HSD17B4.
- H(+) + NADH(2-) + 7alpha,24-dihydroxycholest-4-en-3-one ⇌ (24S)-7alpha,24-dihydroxycholesterol + NAD(+) in the intracellular. (24S)-cholest-5-ene-3beta,7alpha,24-triol:NAD+ 3-oxidoreductase (EC 1.1.1.181), encoded by HSD3B7.
- H2O + (24E)-3α,7α-dihydroxy-5β-cholest-24-enoyl-CoA ⇌ (24R,25R)-3α,7α,24-trihydroxy-5β-cholestanoyl CoA in the intracellular. 3alpha,7alpha,24-trihydroxy-5beta-cholestanoyl-CoA hydro-lyase [3alpha,7alpha-dihydroxy-5beta-cholest-24-enoyl-CoA-forming] (EC 4.2.1.107), encoded by HSD17B4.
- (25R)-5beta-cholestane-3alpha,7alpha,12alpha,26-tetrol ⇌ (25R)-3alpha,7alpha,12alpha-trihydroxy-5beta-cholestan-26-al in the intracellular. R08759 (EC 1.14.13.15), encoded by CYP27A1.
- CoA + 3alpha,7alpha,12alpha-trihydroxy-24-oxo-5beta-cholestan-26-oyl-CoA(4-) ⇌ choloyl-CoA + propionyl-CoA(4-) in the intracellular. 3alpha,7alpha,12alpha-trihydroxy-5beta-cholanoyl-CoA:propanoyl-CoA C-acyltransferase (EC 2.3.1.154, 2.3.1.16, 2.3.1.176), encoded by SCP2.
- diphosphate(3-) + AMP + choloyl-CoA ⇌ CoA + ATP + cholate in the intracellular. Cholate:CoA ligase (AMP-forming) (EC 6.2.1.7), encoded by SLC27A5 or ACOT8.
- H2O + choloyl-CoA ⇌ H(+) + CoA + cholate in the intracellular. choloyl-CoA hydrolase (EC 3.1.2.27), encoded by ACOT8 or SLC27A5.
- H(+) + CoA + glycocholate ⇌ glycine + choloyl-CoA in the intracellular. Choloyl-CoA:glycine N-choloyltransferase (EC 2.3.1.65), encoded by LOC101140183.
- taurine + choloyl-CoA ⇌ CoA + Taurocholate in the intracellular. Choloyl-CoA:glycine N-choloyltransferase (EC 2.3.1.65), encoded by LOC101140183.
- H(+) + CoA + glycochenodeoxycholate ⇌ glycine + chenodeoxycholoyl-CoA in the intracellular. 3alpha,7alpha-dihydroxy-5beta-cholanoyl-CoA:glycine N-choloyltransferase (EC 2.3.1.65), encoded by LOC101140183.
- CoA + 3α,7α-dihydroxy-24-oxo-5β-cholestanoyl CoA ⇌ chenodeoxycholoyl-CoA + propionyl-CoA(4-) in the intracellular. Propanoyl-CoA:acetyl-CoA C-acyltransferase (EC 2.3.1.154, 2.3.1.176), encoded by SCP2.
- diphosphate(3-) + AMP + chenodeoxycholoyl-CoA ⇌ chenodeoxycholate + CoA + ATP in the intracellular. chenodeoxycholate:CoA ligase (AMP-forming) (EC 6.2.1.7), encoded by SLC27A5 or ACOT8.
- H2O + chenodeoxycholoyl-CoA ⇌ H(+) + chenodeoxycholate + CoA in the intracellular. chenodeoxycholoyl-CoA hydrolase (EC 3.1.2.27), encoded by ACOT8 or SLC27A5.
- H(+) + CoA + taurochenodeoxycholate ⇌ taurine + chenodeoxycholoyl-CoA in the intracellular. 3alpha,7alpha-dihydroxy-5beta-cholanoyl-CoA:taurine N-choloyltransferase (EC 2.3.1.65), encoded by LOC101140183.
- diphosphate(3-) + AMP + (25R)-3alpha,7alpha-dihydroxy-5beta-cholestan-26-oyl-CoA(4-) ⇌ CoA + ATP + (25R)-3alpha,7alpha-dihydroxy-5beta-cholestan-26-oate in the intracellular. 3alpha,7alpha-dihydroxy-5beta-cholestanate:CoA ligase (AMP-forming) (EC 6.2.1.28, 6.2.1.7), encoded by SLC27A5.
- diphosphate(3-) + AMP + (25R)-3alpha,7alpha,12alpha-trihydroxy-5beta-cholestan-26-oyl-CoA(4-) ⇌ CoA + ATP + (25R)-3alpha,7alpha,12alpha-trihydroxy-5beta-cholestan-26-oate in the intracellular. 3alpha,7alpha,12alpha-trihydroxy-5beta-cholestanoate:CoA ligase (AMP-forming) (EC 6.2.1.3, 6.2.1.7), encoded by SLC27A5.

Genes: CYP46A1, CYP7B1, CYP7A1, CYP27A1, AKR1D1, AMACR, ACOX2, CH25H, HSD17B4, SCP2, SLC27A5, ACOT8, LOC101140183, HSD3B7, CYP8B1, CYP39A1